Target: Ppm1k
Organism: Mus musculus (translated from human by orthology)
Identifier: Q8BXN7
Protein name: Protein phosphatase Mn(2+)-dependent 1K

Regulation collected from pathway and interaction resources:
1. Ar (Androgen receptor) regulates transcription of Ppm1k [HTRIdb; PMID 20610535]
2. Binding partners, no direction known: Birc2 [HuRI, InnateDB, IntAct; PMID 25416956, 32296183]